Regulon: AA102G00304 targets
Species: Aethionema arabicum
Database: PlantRegMap
Method: promoter motif matches that lie in conserved elements or pass the FunTFBS conservation filter

Targets with a functional binding site (FunTFBS) (65):
AA10G00206, AA61G00565, AA89G00012, AA102G00271, AA61G00391, AA20G00018, AA19G00107, AA74G00019, AA894G00001, AA38G00073, AA26G00390, AA25G00099, AA61G00281, AA31G00550, AA32G01186, AA61G00448, AA17G00100, AA15G00172, AA26G00807, AA121G00014, AA26G00389, AA23G00082, AA54G00105, AA31G00655, AA123G00162,
AA5G00073, AA9G00190, AA53G01372, AA31G00355, AA29G00173, AA32G01033, AA54G00119, AA231G00006, AA54G00184, AA96G00118, AA32G00432, AA36G00034, AA89G00013, AA39G00694, AA54G00162, AA61G00280, AA61G00279, AA57G00203, AA5G00277, AA53G01310, AA96G00035, AA31G00567, AA53G00211, AA54G00265, AA53G00310,
AA32G00223, AA12G00138, AA4G00144, AA102G00214, AA32G01185, AA8G00156, AA18G00051, AA5G00224, AA31G00654, AA36G00033, AA40G00487, AA8G00328, AA16G00095, AA60G00013, AA21G00531

Targets with a motif in a conserved element (200):
AA32G00889, AA27G00102, AA75G00024, AA87G00127, AA65G00200, AA3G00001, AA91G00003, AA21G00446, AA3G00283, AA31G00859, AA61G00350, AA10G00256, AA53G01295, AA47G00044, AA60G00202, AA483G00001, AA16G00028, AA29G00282, AA33G00212, AA62G00043, AA62G00042, AA2G00016, AA33G00338, AA60G00241, AA31G00673,
AA7G00049, AA65G00241, AA5G00179, AA231G00008, AA61G00582, AA15G00069, AA31G00879, AA30G00276, AA40G00234, AA26G00401, AA87G00259, AA26G00689, AA32G00883, AA53G00604, AA32G01206, AA77G00014, AA10G00282, AA57G00241, AA53G00232, AA53G00448, AA65G00329, AA53G00233, AA65G00079, AA5G00185, AA27G00101,
AA53G00315, AA46G00158, AA96G00015, AA53G00425, AA1178G00001, AA31G00236, AA30G00111, AA15G00062, AA1G00009, AA17G00117, AA26G00529, AA57G00254, AA93G00113, AA62G00045, AA60G00232, AA31G00561, AA19G00304, AA26G00459, AA60G00059, AA62G00046, AA33G00079, AA39G00220, AA61G00067, AA6G00273, AA102G00207,
AA30G00267, AA31G00469, AA21G00276, AA29G00018, AA102G00098, AA13G00035, AA3G00285, AA39G00175, AA31G00472, AA61G00061, AA60G00240, AA69G00005, AA127G00012, AA78G00042, AA37G00118, AA87G00084, AA31G00656, AA57G00477, AA52G00058, AA303G00004, AA60G00233, AA13G00063, AA26G00345, AA53G00316, AA60G00234,
AA39G00062, AA53G01094, AA39G00053, AA1G00103, AA8G00198, AA1105G00001, AA32G00596, AA44G00624, AA26G00602, AA5G00057, AA77G00012, AA61G00066, AA19G00228, AA303G00005, AA19G00169, AA39G00781, AA37G00178, AA8G00199, AA57G00362, AA32G00443, AA60G00231, AA31G00145, AA93G00105, AA61G00194, AA10G00313,
AA30G00060, AA246G00009, AA65G00363, AA8G00361, AA2G00155, AA179G00005, AA27G00100, AA62G00041, AA61G00681, AA61G00587, AA32G01074, AA16G00004, AA61G00113, AA53G01093, AA8G00225, AA2G00036, AA32G00803, AA60G00199, AA93G00014, AA61G00431, AA231G00016, AA3G00042, AA26G00403, AA44G00449, AA61G00583,
AA18G00030, AA57G00027, AA62G00014, AA57G00028, AA41G00010, AA96G00030, AA44G00239, AA39G00581, AA44G00215, AA40G00514, AA31G00320, AA5G00209, AA29G00084, AA27G00033, AA26G00263, AA35G00008, AA35G00037, AA748G00001, AA31G00789, AA306G00001, AA31G00747, AA32G00211, AA27G00103, AA53G00896, AA61G00240,
AA32G00082, AA62G00047, AA10G00039, AA39G00605, AA5G00188, AA18G00095, AA54G00317, AA65G00252, AA33G00030, AA40G00454, AA26G00474, AA31G00884, AA57G00495, AA30G00105, AA65G00199, AA12G00062, AA62G00044, AA4G00327, AA53G00444, AA43G00031, AA53G00276, AA10G00064, AA21G00356, AA1075G00001, AA1G00170
